MapMan bin: Amino acid metabolism > biosynthesis > shikimate family > tryptophan > anthranilate synthase heterodimer
Species: Medicago truncatula
Database: MapMan bin assignment (PLAZA 5.0)
Identifier: 4.1.5.3.1
Parent bin: Amino acid metabolism > biosynthesis > shikimate family > tryptophan
Child terms with annotated genes: Amino acid metabolism > biosynthesis > shikimate family > tryptophan > anthranilate synthase heterodimer > subunit alpha (4); Amino acid metabolism > biosynthesis > shikimate family > tryptophan > anthranilate synthase heterodimer > subunit beta (1)

Amino acid metabolism > biosynthesis > shikimate family > tryptophan > anthranilate synthase heterodimer > subunit alpha (4):
- Medtr3g467000
- Medtr1g114520
- Medtr3g076770
- Medtr3g070290

Amino acid metabolism > biosynthesis > shikimate family > tryptophan > anthranilate synthase heterodimer > subunit beta (1):
- Medtr1g033480
